Organism: Bremerella volcania Pan97, genome GCF_007748115.1 (Planctomycetota); 13 of 18 orthologous groups of one pathway present.

- Pgi, Glucose-6-phosphate isomerase (COG0166; EC 5.3.1.9): Pan97_RS16385 (WP_241676314.1, 573 aa)
  alpha-D-glucose 6-phosphate = beta-D-fructose 6-phosphate
- PfkA, 6-phosphofructokinase, ATP- or PPi-dependent (COG0205; EC 2.7.1.11;EC 2.7.1.90): Pan97_RS09100 (WP_144971806.1, 431 aa), Pan97_RS10635 (WP_144972336.1, 434 aa)
  beta-D-fructose 6-phosphate + ATP = beta-D-fructose 1,6-bisphosphate + ADP + H(+); beta-D-fructose 6-phosphate + diphosphate = beta-D-fructose 1,6-bisphosphate + phosphate + H(+)
- RbsK, 6-phosphofructokinase, ribokinase family (COG0524; EC 2.7.1.11): Pan97_RS06370 (WP_144971287.1, 300 aa), Pan97_RS13155 (WP_144973237.1, 312 aa), Pan97_RS15425 (WP_165698782.1, 298 aa)
  beta-D-fructose 6-phosphate + ATP = beta-D-fructose 1,6-bisphosphate + ADP + H(+)
- Fba, Fructose bisphosphate aldolase, class II (COG0191; EC 4.1.2.13): Pan97_RS24015 (WP_144977132.1, 338 aa)
  beta-D-fructose 1,6-bisphosphate = D-glyceraldehyde 3-phosphate + dihydroxyacetone phosphate
- Fba1, Fructose bisphosphate aldolase, class I (COG3588; EC 4.1.2.13): Pan97_RS16390 (WP_241676315.1, 301 aa)
  beta-D-fructose 1,6-bisphosphate = D-glyceraldehyde 3-phosphate + dihydroxyacetone phosphate
- FbaB, Fructose bisphosphate aldolase, class IA (COG1830; EC 4.1.2.13): Pan97_RS07670 (WP_144971522.1, 307 aa)
  beta-D-fructose 1,6-bisphosphate = D-glyceraldehyde 3-phosphate + dihydroxyacetone phosphate
- TpiA, Triosephosphate isomerase (COG0149; EC 5.3.1.1): Pan97_RS17200 (WP_144974654.1, 251 aa)
  D-glyceraldehyde 3-phosphate = dihydroxyacetone phosphate
- GapA, Glyceraldehyde-3-phosphate dehydrogenase (COG0057; EC 1.2.1.12): Pan97_RS01475 (WP_144970080.1, 339 aa), Pan97_RS07675 (WP_144971523.1, 334 aa)
  D-glyceraldehyde 3-phosphate + phosphate + NAD(+) = (2R)-3-phospho-glyceroyl phosphate + NADH + H(+)
- Pgk, 3-phosphoglycerate kinase (COG0126; EC 2.7.2.3): Pan97_RS07680 (WP_144971524.1, 399 aa), Pan97_RS22940 (WP_144976696.1, 394 aa)
  (2R)-3-phosphoglycerate + ATP = (2R)-3-phospho-glyceroyl phosphate + ADP
- GpmA, Phosphoglycerate mutase, BPG-dependent (COG0588; EC 5.4.2.11): Pan97_RS07660 (WP_144971520.1, 249 aa)
  (2R)-2-phosphoglycerate = (2R)-3-phosphoglycerate
- ApgM, Phosphoglycerate mutase, BPG-independent, archaeal type (COG3635; EC 5.4.2.12): Pan97_RS05830 (WP_144971190.1, 402 aa), Pan97_RS14780 (WP_144973799.1, 400 aa)
  (2R)-2-phosphoglycerate = (2R)-3-phosphoglycerate
- Eno, Enolase (COG0148; EC 4.2.1.11): Pan97_RS07735 (WP_144971534.1, 433 aa), Pan97_RS09645 (WP_144971987.1, 428 aa)
  (2R)-2-phosphoglycerate = phosphoenolpyruvate + H2O
- PykF, Pyruvate kinase (COG0469; EC 2.7.1.40): Pan97_RS02255 (WP_144970371.1, 620 aa), Pan97_RS07310 (WP_144971456.1, 486 aa), Pan97_RS13410 (WP_144973316.1, 379 aa)
  pyruvate + ATP = phosphoenolpyruvate + ADP + H(+)
Not found in this genome: Glk (COG0837), Hxk (COG5026), OxdD (COG2140), Pfk2 (COG4809), GpmI (COG0696)

Pathway or system: Glycolysis.
